# Solute transport > carrier-mediated transport > DMT superfamily > organic cation transporter (PUP)

Organism: Lolium perenne
Source: MapMan bin assignment (PLAZA 5.0)

Genes assigned to this bin (20):
V3.Lp_chr1_0G17930, V3.Lp_chr2_0G19934, V3.Lp_chr2_0G20100, V3.Lp_chr2_0G20108, V3.Lp_chr2_0G20112, V3.Lp_chr2_0G2208, V3.Lp_chr3_0G14832, V3.Lp_chr4_0G14488, V3.Lp_chr4_0G24882, V3.Lp_chr4_0G28018, V3.Lp_chr4_0G4210, V3.Lp_chr4_0G7002, V3.Lp_chr5_0G14688, V3.Lp_chr5_0G14694, V3.Lp_chr5_0G14704, V3.Lp_chr5_0G18400, V3.Lp_chr5_0G18420, V3.Lp_chr6_0G13780, V3.Lp_chr6_0G15688, V3.Lp_chr7_0.1G200

Identifier: 24.2.1.6
Parent bin: Solute transport > carrier-mediated transport > DMT superfamily
